Organism: Alkalihalobacillus sp. LMS39, genome GCF_022812285.1 (Bacilli); 5 of 5 orthologous groups of one pathway present.

- GcvP1, Glycine cleavage system protein P (pyridoxal-binding), N-terminal domain (COG0403; EC 1.4.4.2): MM271_RS09985 (WP_243533584.1, 449 aa)
  N(6)-[(R)-lipoyl]-L-lysyl-[glycine-cleavage complex H protein] + glycine + H(+) = N(6)-[(R)-S(8)-aminomethyldihydrolipoyl]-L-lysyl-[glycine-cleavage complex H protein] + CO2
- GcvP2, Glycine cleavage system protein P (pyridoxal-binding), C-terminal domain (COG1003; EC 1.4.4.2): MM271_RS09990 (WP_243533586.1, 485 aa)
  N(6)-[(R)-lipoyl]-L-lysyl-[glycine-cleavage complex H protein] + glycine + H(+) = N(6)-[(R)-S(8)-aminomethyldihydrolipoyl]-L-lysyl-[glycine-cleavage complex H protein] + CO2
- GcvT, Glycine cleavage system protein T (aminomethyltransferase) (COG0404; EC 2.1.2.10): MM271_RS09980 (WP_243533582.1, 364 aa)
  N(6)-[(R)-S(8)-aminomethyldihydrolipoyl]-L-lysyl-[protein] + (6S)-5,6,7,8-tetrahydrofolate = N(6)-[(R)-dihydrolipoyl]-L-lysyl-[protein] + (6R)-5,10-methylene-5,6,7,8-tetrahydrofolate + NH4(+)
- GcvH, Glycine cleavage system protein H (lipoate-binding) (COG0509): MM271_RS21330 (WP_026673583.1, 127 aa)
- Lpd, Dihydrolipoyl dehydrogenase (COG1249; EC 1.8.1.4): MM271_RS04430 (WP_243531706.1, 474 aa), MM271_RS10275 (WP_243533677.1, 473 aa), MM271_RS17505 (WP_243528582.1, 469 aa)
  N(6)-[(R)-dihydrolipoyl]-L-lysyl-[protein] + NAD(+) = N(6)-[(R)-lipoyl]-L-lysyl-[protein] + NADH + H(+)

Pathway or system: Glycine cleavage.
